Organism: Thermoleophilum album. Proteins placed by automatic annotation (unreviewed entries).

Sub-pathway: 1-deoxy-D-xylulose 5-phosphate from D-glyceraldehyde 3-phosphate and pyruvate
Step 1 of 1: 1-deoxy-D-xylulose-5-phosphate synthase (EC 2.2.1.7). Genes: dxs (SAMN02745716_1539, A0A1H6FVX5)
  D-glyceraldehyde 3-phosphate + pyruvate + H(+) = 1-deoxy-D-xylulose 5-phosphate + CO2 [RHEA:12605]

Pathway: 1-deoxy-D-xylulose 5-phosphate biosynthesis (metabolic intermediate biosynthesis) in Thermoleophilum album.
